# Serine Biosynthesis and Metabolism (SMP0351709)

Organism: Salmonella enterica subsp. enterica serovar Typhimurium str. LT2
Category: Metabolite Pathway / Metabolic
Propagated by homology from SMP0000829

## Description
Serine biosynthesis is a major metabolic pathway in E. coli. Its end product, serine, is not only used in protein synthesis, but also as a precursor for the biosynthesis of glycine, cysteine, tryptophan, and phospholipids. In addition, it directly or indirectly serves as a source of one-carbon units for the biosynthesis of various compounds. The biosynthesis of serine starts with 3-phosphoglyceric acid being metabolized by a NAD driven D-3-phosphoglycerate dehydrogenase / α-ketoglutarate reductase resulting in the release of a NADH, a hydrogen ion and a phosphohydroxypyruvic acid. The latter compound then interacts with an L-glutamic acid through a 3-phosphoserine aminotransferase / phosphohydroxythreonine aminotransferase resulting in oxoglutaric acid and DL-D-phosphoserine. The DL-D-phosphoserine can also be imported into the cytoplasm through a phosphonate ABC transporter. The DL-D-phosphoserine is dephosphorylated by interacting with a water molecule through a phosphoserine phosphatase resulting in the release of a phosphate and an L-serine L-serine is then metabolized by being dehydrated through either a L-serine dehydratase 2 or a L-serine dehydratase 1 resulting in the release of a water molecule, a hydrogen ion and a 2-aminoacrylic acid. The latter compound is an isomer of a 2-iminopropanoate which reacts spontaneously with a water molecule and a hydrogen ion resulting in the release of Ammonium and pyruvic acid. Pyruvic acid then interacts with a coenzyme A through a NAD driven pyruvate dehydrogenase complex resulting in the release of a NADH, a carbon dioxide and an acetyl-CoA.

## Reactions among these elements
1. 2-Aminoacrylic acid => 2-iminopropanoate
2. 2-iminopropanoate + Water + Hydrogen Ion => Ammonium + Pyruvic acid

## Compounds and other labels in the diagram
2-Aminoacrylic acid; 2-iminopropanoate; 3-Phosphoglyceric acid; 4Fe-4S; Acetyl-CoA; Ammonium; DL-O-Phosphoserine; L-Glutamic acid; L-Serine; NAD; NADH; Oxoglutaric acid; Phosphohydroxypyruvic acid; Pyruvic acid